9-lipoxygenase and 9-hydroperoxide lyase pathway

Organism: Zea mays CML277
Source: MaizeGDB_E2P2_CML277 E2P2 pathway table (computationally predicted pathway/genome database)

Identifier: PWY-5408
Synonyms: 9-lipoxygenase and 9-hydroperoxide lyase pathway
Pathway class: Fatty Acid Derivative Biosynthesis
Expected taxonomic range: Viridiplantae
Evidence in the reference record: experimental
References: PMID 16116284, 11828481, 12221977

Summary (from the reference record of this pathway):
Lipoxygenases (LOX) are ubiquitous enzymes in eukaryotes. Depending on the positional specificities, they are further classified as 9-LOX and 13-LOX, converting poly unsaturated fatty acids to 9-hydroperoxides and 13-hydroperoxides, respectively. In plants, most reported LOXs are 13-LOXs, which is important in the biosynthesis of plant hormone jasmonic acid. The hydroperoxide intermediates can be converted to aldehydes and oxoacids by hydroperoxide lyases (HPL). HPLs are divided into two groups, 9-HPL and 13-HPL, depending on their substrate preferences, either being 9-hydroperoxides, or 13-hydroperoxides. The aldehydes produced by 9-HPL are known as defense compounds, as well as special flavors. For example, (2E)-nonenal gives the cardboard flavor of aged beer, and the off-flavor of aged milled rice. 9-HPL activity has only been reported from a few plant species including rice and cucumber.

Steps:
1. α-linolenate + dioxygen => 9(S)-HPOTE (EC 1.13.11; RXN-8497)
   no enzyme is linked to this step in the database
2. 9(S)-HPOTE => (3Z,6Z)-nonadienal + 9-oxo-nonanoate (EC 4.2.1.M17; RXN-8503)
   no enzyme is linked to this step in the database
3. linoleate + dioxygen => (9S)-HPODE (EC 1.13.11.58; RXN-8495)
   enzyme: linoleate 9S-lipoxygenase, encoded by Zm00024ab055000, Zm00024ab068860, Zm00024ab136190, Zm00024ab147560, Zm00024ab147590, Zm00024ab220380
4. (9S)-HPODE => (3Z)-nonenal + 9-oxo-nonanoate (EC 4.2.1.M17; RXN-8502)
   no enzyme is linked to this step in the database

Genes (6): Zm00024ab055000, Zm00024ab068860, Zm00024ab136190, Zm00024ab147560, Zm00024ab147590, Zm00024ab220380
